Propanoyl-CoA degradation in Pomacea canaliculata

Class: Metabolic intermediate metabolism. Proteins placed by automatic annotation (unreviewed entries).

Sub-pathway: succinyl-CoA from propanoyl-CoA
Step 1 of 3: propionyl-CoA carboxylase (EC 6.4.1.3). Genes: C0Q70_21113 (A0A2T7NBL6)
  propanoyl-CoA + hydrogencarbonate + ATP = (S)-methylmalonyl-CoA + ADP + phosphate + H(+) [RHEA:23720]
